Organism: Aspergillus sydowii CBS 593.65. Proteins placed by automatic annotation (unreviewed entries).

Other members. Genes: ASPSYDRAFT_61828 (A0A1L9T347)

Pathway: 7,8-dihydroneopterin triphosphate biosynthesis (cofactor biosynthesis) in Aspergillus sydowii CBS 593.65.
